Spermidine biosynthesis in Acetomicrobium hydrogeniformans ATCC BAA-1850

Class: Amine and polyamine biosynthesis. Proteins placed by automatic annotation (unreviewed entries).

Sub-pathway: spermidine from putrescine
Step 1 of 1: spermidine synthase (EC 2.5.1.16). Genes: speE (HMPREF1705_03289, A0A0T5XCG2)
  S-adenosyl 3-(methylsulfanyl)propylamine + putrescine = S-methyl-5'-thioadenosine + spermidine + H(+) [RHEA:12721]
